A KEGG organism pathway
Organism: Pestalotiopsis fici (Eukaryotes > Fungi > Ascomycetes > Sordariomycetes)
The steps and any description are KEGG's general ones. This genome's genes are matched to them by orthology.

Reactions
(3S)-3-Hydroxyadipyl-CoA => 3-Oxoadipyl-CoA. (3S)-3-Hydroxyadipyl-CoA + NAD+ <=> 3-Oxoadipyl-CoA + NADH + H+ (R06941, EC 1.1.1.157). Catalysed by 3-hydroxybutyryl-CoA dehydrogenase: PFICI_09517.
Phenylacetic acid => 2-Hydroxyphenylacetate. Phenylacetic acid + [Reduced NADPH---hemoprotein reductase] + Oxygen <=> 2-Hydroxyphenylacetate + [Oxidized NADPH---hemoprotein reductase] + H2O (R05487, EC 1.14.14.54). Catalysed by phenylacetate 2-hydroxylase: PFICI_13076, PFICI_15387.
Phenylpyruvate <=> L-Phenylalanine. L-Phenylalanine + 2-Oxoglutarate <=> Phenylpyruvate + L-Glutamate (R00694, EC 2.6.1.1, 2.6.1.5, 2.6.1.57, 2.6.1.9). Catalysed by histidinol-phosphate aminotransferase: PFICI_05171; aromatic amino acid aminotransferase I / 2-aminoadipate transaminase: PFICI_00876, PFICI_05473, PFICI_07657, PFICI_08638; aspartate aminotransferase, cytoplasmic: PFICI_11932, PFICI_11952, PFICI_12893; aspartate aminotransferase, mitochondrial: PFICI_08398.
Phenylpyruvate => 2-Hydroxyphenylacetate. Phenylpyruvate + Oxygen <=> 2-Hydroxyphenylacetate + CO2 (R01372, EC 1.13.11.27). Catalysed by 4-hydroxyphenylpyruvate dioxygenase: PFICI_11393.
L-Phenylalanine => Phenylpyruvate. L-Phenylalanine + H2O + Oxygen <=> Phenylpyruvate + Ammonia + Hydrogen peroxide (R00689, EC 1.4.3.2). Catalysed by L-amino-acid oxidase: PFICI_00965, PFICI_07966.
2-Phenylacetamide => Phenylacetic acid. 2-Phenylacetamide + H2O <=> Phenylacetic acid + Ammonia (R02540, EC 3.5.1.4). Catalysed by amidase: PFICI_00103, PFICI_02730, PFICI_03294, PFICI_03613, PFICI_03621, PFICI_06506, PFICI_06646, PFICI_08117, PFICI_08562, PFICI_09532, PFICI_09576, PFICI_10119, PFICI_10559, PFICI_10800, PFICI_11522, PFICI_12020, PFICI_12427, PFICI_12836, PFICI_13071, PFICI_13072, PFICI_14788.
L-Phenylalanine => trans-Cinnamate. L-Phenylalanine <=> trans-Cinnamate + Ammonia (R00697, EC 4.3.1.24). Catalysed by phenylalanine ammonia-lyase: PFICI_01582.
L-Phenylalanine => 2-Phenylacetamide. L-Phenylalanine + Oxygen <=> 2-Phenylacetamide + CO2 (R00698, EC 1.11.1.21). Catalysed by catalase-peroxidase: PFICI_12497.
L-Phenylalanine => Phenethylamine. L-Phenylalanine <=> Phenethylamine + CO2 (R00699, EC 4.1.1.28). Catalysed by aromatic-L-amino-acid/L-tryptophan decarboxylase: PFICI_12923.
Phenethylamine <=> Phenylacetaldehyde. Phenethylamine + Oxygen + H2O <=> Phenylacetaldehyde + Ammonia + Hydrogen peroxide (R02613, EC 1.4.3.21, 1.4.3.4). Catalysed by monoamine oxidase: PFICI_10776; primary-amine oxidase: PFICI_01492, PFICI_01727, PFICI_02249, PFICI_03360, PFICI_04018, PFICI_04076, PFICI_05874, PFICI_07671, PFICI_11143, PFICI_14866, PFICI_15236.

Name of this pathway: Phenylalanine metabolism - Pestalotiopsis fici
KEGG pathway pfy00360
Class: Metabolism > Amino acid metabolism
